# Protein biosynthesis > ribosome biogenesis > small ribosomal subunit (SSU) > SSU processome > pre-40S ribosomal subunit nuclear assembly > MPP10 module > assembly factor (Imp4)

Organism: Allium sativum
Source: MapMan bin assignment (PLAZA 5.0)

Genes assigned to this bin (1):
- Asa6G03133

Identifier: 17.1.3.2.1.1.2
Parent bin: Protein biosynthesis > ribosome biogenesis > small ribosomal subunit (SSU) > SSU processome > pre-40S ribosomal subunit nuclear assembly > MPP10 module
